Photosystem I in Rothia dentocariosa ATCC 17931

Genome GCF_000164695.2 (Actinomycetota); 1 of 17 orthologous groups present.

- Ycf37, Photosystem I assembly protein Ycf37, contains TPR repeats (COG5714): HMPREF0733_RS08370 (WP_244864698.1, 443 aa)
Not found in this genome: PsaA (COG5701), PsaB (COG5702), PsaC (COG5703), PsaD (COG5704), PsaE (COG5705), PsaF (COG5706), PsaI (COG5707), PsaJ (COG5708), PsaK (COG5709), PsaL (COG5710), PsaM (COG5711), Ycf4 (COG5712), Ycf3 (COG5713), Ycf33 (COG5715), LHCA5 (COG5743), PsaX (COG5745)
